Terpenoid backbone biosynthesis - Paenibacillus lutimineralis
KEGG pathway plut00900
Organism: Paenibacillus lutimineralis (Prokaryotes > Bacteria > Bacilli > Paenibacillus)
The steps and any description are KEGG's general ones. This genome's genes are matched to them by orthology.
Class: Metabolism > Metabolism of terpenoids and polyketides

Terpenoids, also known as isoprenoids, are a large class of natural products consisting of isoprene (C5) units. There are two biosynthetic pathways, the mevalonate pathway and the non-mevalonate pathway or the MEP/DOXP pathway, for the terpenoid building blocks: isopentenyl diphosphate (IPP) and dimethylallyl diphosphate (DMAPP). The action of prenyltransferases then generates higher-order building blocks: geranyl diphosphate (GPP), farsenyl diphosphate (FPP), and geranylgeranyl diphosphate (GGPP), which are the precursors of monoterpenoids (C10), sesquiterpenoids (C15), and diterpenoids (C20), respectively. Condensation of these building blocks gives rise to the precursors of sterols (C30) and carotenoids (C40). The MEP/DOXP pathway is absent in higher animals and fungi, but in green plants the MEP/DOXP and mevalonate pathways co-exist in separate cellular compartments. The MEP/DOXP pathway, operating in the plastids, is responsible for the formation of essential oil monoterpenes and linalyl acetate, some sesquiterpenes, diterpenes, and carotenoids and phytol. The mevalonate pathway, operating in the cytosol, gives rise to triterpenes, sterols, and most sesquiterpenes.

C5 isoprenoid biosynthesis, non-mevalonate pathway (module M00096, complete in this genome):
Step 1: D-Glyceraldehyde 3-phosphate + Pyruvate <=> 1-Deoxy-D-xylulose 5-phosphate. Pyruvate + D-Glyceraldehyde 3-phosphate <=> 1-Deoxy-D-xylulose 5-phosphate + CO2 (R05636, EC 2.2.1.7). Catalysed by 1-deoxy-D-xylulose-5-phosphate synthase: EI981_09910.
Step 2: 1-Deoxy-D-xylulose 5-phosphate => 2-C-Methyl-D-erythritol 4-phosphate. 2-C-Methyl-D-erythritol 4-phosphate + NADP+ <=> 1-Deoxy-D-xylulose 5-phosphate + NADPH + H+ (R05688, EC 1.1.1.267). Catalysed by 1-deoxy-D-xylulose-5-phosphate reductoisomerase: EI981_17640.
Step 3: 2-C-Methyl-D-erythritol 4-phosphate => 4-(Cytidine 5'-diphospho)-2-C-methyl-D-erythritol. 2-C-Methyl-D-erythritol 4-phosphate + CTP <=> 4-(Cytidine 5'-diphospho)-2-C-methyl-D-erythritol + Diphosphate (R05633, EC 2.7.7.60). Catalysed by 2-C-methyl-D-erythritol 4-phosphate cytidylyltransferase: ispD (EI981_25630).
Step 4: 4-(Cytidine 5'-diphospho)-2-C-methyl-D-erythritol => 2-Phospho-4-(cytidine 5'-diphospho)-2-C-methyl-D-erythritol. 4-(Cytidine 5'-diphospho)-2-C-methyl-D-erythritol + ATP <=> 2-Phospho-4-(cytidine 5'-diphospho)-2-C-methyl-D-erythritol + ADP (R05634, EC 2.7.1.148). Catalysed by 4-diphosphocytidyl-2-C-methyl-D-erythritol kinase: EI981_00175.
Step 5: 2-Phospho-4-(cytidine 5'-diphospho)-2-C-methyl-D-erythritol => 2-C-Methyl-D-erythritol 2,4-cyclodiphosphate. 2-Phospho-4-(cytidine 5'-diphospho)-2-C-methyl-D-erythritol <=> 2-C-Methyl-D-erythritol 2,4-cyclodiphosphate + CMP (R05637, EC 4.6.1.12). Catalysed by 2-C-methyl-D-erythritol 2,4-cyclodiphosphate synthase: EI981_25625.
Step 6: 2-C-Methyl-D-erythritol 2,4-cyclodiphosphate => 1-Hydroxy-2-methyl-2-butenyl 4-diphosphate. 2-C-Methyl-D-erythritol 2,4-cyclodiphosphate + 2 Reduced ferredoxin <=> 1-Hydroxy-2-methyl-2-butenyl 4-diphosphate + H2O + 2 Oxidized ferredoxin (R08689, EC 1.17.7.1). Catalysed by (E)-4-hydroxy-3-methylbut-2-enyl-diphosphate synthase: EI981_23205. Alternatively: 1-Hydroxy-2-methyl-2-butenyl 4-diphosphate + H2O + Oxidized flavodoxin <=> 2-C-Methyl-D-erythritol 2,4-cyclodiphosphate + Reduced flavodoxin (R10859, EC 1.17.7.3). Catalysed by (E)-4-hydroxy-3-methylbut-2-enyl-diphosphate synthase: EI981_23205.
Step 7: 1-Hydroxy-2-methyl-2-butenyl 4-diphosphate => Isopentenyl diphosphate. 1-Hydroxy-2-methyl-2-butenyl 4-diphosphate + 2 Reduced ferredoxin + 2 H+ <=> Isopentenyl diphosphate + 2 Oxidized ferredoxin + H2O (R05884, EC 1.17.7.4). Catalysed by 4-hydroxy-3-methylbut-2-en-1-yl diphosphate reductase: EI981_20885.
Step 8: Isopentenyl diphosphate <=> Dimethylallyl diphosphate (R01123, EC 5.3.3.2). Catalysed by isopentenyl-diphosphate Delta-isomerase: EI981_26710.

C10-C20 isoprenoid biosynthesis, bacteria (module M00364, complete in this genome):
Step 1: Dimethylallyl diphosphate + Isopentenyl diphosphate => Geranyl diphosphate. Dimethylallyl diphosphate + Isopentenyl diphosphate <=> Diphosphate + Geranyl diphosphate (R01658, EC 2.5.1.1). Catalysed by geranylgeranyl diphosphate synthase, type II: EI981_09905.
Step 2: Geranyl diphosphate + Isopentenyl diphosphate => trans,trans-Farnesyl diphosphate. Geranyl diphosphate + Isopentenyl diphosphate <=> Diphosphate + trans,trans-Farnesyl diphosphate (R02003, EC 2.5.1.10). Catalysed by geranylgeranyl diphosphate synthase, type II: EI981_09905.
Step 3: trans,trans-Farnesyl diphosphate + Isopentenyl diphosphate => Geranylgeranyl diphosphate. trans,trans-Farnesyl diphosphate + Isopentenyl diphosphate <=> Diphosphate + Geranylgeranyl diphosphate (R02061, EC 2.5.1.29). Catalysed by geranylgeranyl diphosphate synthase, type II: EI981_09905.

Further reactions:
* trans-Anhydromevalonate 5-phosphate => Isopentenyl phosphate. trans-Anhydromevalonate 5-phosphate <=> Isopentenyl phosphate + CO2 (R12895, EC 4.1.1.126). Catalysed by flavin prenyltransferase: EI981_10330.
* 1-Hydroxy-2-methyl-2-butenyl 4-diphosphate => Dimethylallyl diphosphate. Dimethylallyl diphosphate + 2 Oxidized ferredoxin + H2O <=> 1-Hydroxy-2-methyl-2-butenyl 4-diphosphate + 2 Reduced ferredoxin + 2 H+ (R08210, EC 1.17.7.4). Catalysed by 4-hydroxy-3-methylbut-2-en-1-yl diphosphate reductase: EI981_20885.
* trans,trans-Farnesyl diphosphate => di-trans,poly-cis-Undecaprenyl diphosphate. trans,trans-Farnesyl diphosphate + 8 Isopentenyl diphosphate <=> di-trans,poly-cis-Undecaprenyl diphosphate + 8 Diphosphate (R06447, EC 2.5.1.31). Catalysed by undecaprenyl diphosphate synthase: EI981_17650.
* trans,trans-Farnesyl diphosphate => all-trans-Heptaprenyl diphosphate. trans,trans-Farnesyl diphosphate + 4 Isopentenyl diphosphate <=> all-trans-Heptaprenyl diphosphate + 4 Diphosphate (R09247, EC 2.5.1.30). Catalysed by heptaprenyl diphosphate synthase component 1: EI981_10315; heptaprenyl diphosphate synthase component 2: EI981_10340.

Modules complete in this genome:
* C10-C20 isoprenoid biosynthesis, bacteria (M00364)
* C5 isoprenoid biosynthesis, non-mevalonate pathway (M00096)
